Vitamins and Cofactor Biosynthesis in Phaeodactylibacter xiamenensis KD52
Subsystem of EMBL GEMs Phaeodactylibacter xiamenensis KD52, a genome-scale metabolic model of Phaeodactylibacter xiamenensis KD52. It holds 7 reactions and 7 genes.
The model file names no subsystems; reactions are grouped by the subsystem or pathway that their identifiers have in BiGG, VMH, KEGG or MetaCyc, so a group may be only a fragment of its pathway.

- CoA + H2O -> 2 H+ + Pantetheine 4'-phosphate + Adenosine 3',5'-bisphosphate in the cytosol. Acyl Carrier Protein Synthase (EC 3.6.1.-), encoded by WP_044218782.1.
- 2 S-Adenosyl-L-methionine + Coproporphyrinogen III + 2 NADPH + 2 Ferredoxin (oxidized form 4:2) -> 2 CO2 + 2 5'-Deoxyadenosine + 2 H+ + 2 L-Methionine + 2 NADP+ + Protoporphyrinogen IX + 2 Ferredoxin (reduced form 4:2) in the cytosol. Oxygen Independent coproporphyrinogen-III oxidase, encoded by WP_044216765.1.
- Chorismate + H+ + IMP + Phosphoenolpyruvate -> CO2 + 2 Phosphate + Pyruvate + Futalosine in the cytosol. Futalosine synthase, encoded by ACO08I_RS02530 [WP_044226788_1].
- H2O + Futalosine -> Hypoxanthine + De-hypoxanthine futalosine in the cytosol. Futalosine hydrolase (EC 3.2.2.26), no gene assigned.
- 2 S-Adenosyl-L-methionine + 2 Flavodoxin reduced + De-hypoxanthine futalosine -> 2 5'-Deoxyadenosine + 2 Flavodoxin semi oxidized + 2 L-Methionine + Cyclic de-hypoxanthine futalosine in the cytosol. Dehypoxanthinylfutalosine cyclase, encoded by WP_044218886.1 or WP_044226783.1.
- Cyclic de-hypoxanthine futalosine -> 1,4-Dihydroxy-2-naphthoate + D-Glyceraldehyde in the cytosol. 1,4-dihydroxy-6-naphthoate synthase, encoded by WP_044229231.1.
- D-4'-Phosphopantothenate + CTP + L-Cysteine -> N-((R)-4-Phosphopantothenoyl)-L-cysteine + CDP + H+ + Phosphate in the cytosol. Phosphopantothenate-cysteine ligase (EC 6.3.2.5), encoded by WP_044216752.1.